A KEGG organism pathway
Organism: Paracoccus contaminans (Prokaryotes > Bacteria > Alphaproteobacteria > Paracoccus)
Derived from the reference map by orthology, which does not show that the pathway is active here.

Reactions:
  trans-Cinnamate => cis-3-(3-Carboxyethenyl)-3,5-cyclohexadiene-1,2-diol. trans-Cinnamate + Oxygen + NADH + H+ <=> cis-3-(3-Carboxyethenyl)-3,5-cyclohexadiene-1,2-diol + NAD+ (R06783, EC 1.14.12.19). Catalysed by 3-phenylpropionate/trans-cinnamate dioxygenase ferredoxin reductase component: B0A89_04345.
  2-(1,2-Epoxy-1,2-dihydrophenyl)acetyl-CoA <=> 2-Oxepin-2(3H)-ylideneacetyl-CoA (R09837, EC 5.3.3.18). Catalysed by 2-(1,2-epoxy-1,2-dihydrophenyl)acetyl-CoA isomerase: B0A89_06790.
  3-Oxo-5,6-dehydrosuberyl-CoA => 5-Carboxy-2-pentenoyl-CoA. 3-Oxo-5,6-dehydrosuberyl-CoA + CoA <=> 5-Carboxy-2-pentenoyl-CoA + Acetyl-CoA (R09839, EC 2.3.1.223). Catalysed by 2-(1,2-epoxy-1,2-dihydrophenyl)acetyl-CoA isomerase: B0A89_06790.
  (3S)-3-Hydroxyadipyl-CoA => 3-Oxoadipyl-CoA. (3S)-3-Hydroxyadipyl-CoA + NAD+ <=> 3-Oxoadipyl-CoA + NADH + H+ (R06941, EC 1.1.1.157). Catalysed by 3-hydroxybutyryl-CoA dehydrogenase: B0A89_07430.
  Phenylpropanoate => cis-3-(Carboxy-ethyl)-3,5-cyclo-hexadiene-1,2-diol. Phenylpropanoate + Oxygen + NADH + H+ <=> cis-3-(Carboxy-ethyl)-3,5-cyclo-hexadiene-1,2-diol + NAD+ (R06782, EC 1.14.12.19). Catalysed by 3-phenylpropionate/trans-cinnamate dioxygenase ferredoxin reductase component: B0A89_04345.
  Phenylpyruvate <=> L-Phenylalanine. L-Phenylalanine + 2-Oxoglutarate <=> Phenylpyruvate + L-Glutamate (R00694, EC 2.6.1.1, 2.6.1.9). Catalysed by aspartate aminotransferase: B0A89_08085; aspartate aminotransferase: B0A89_03070; histidinol-phosphate aminotransferase: B0A89_00605, B0A89_03045.
  D-Phenylalanine => Phenylpyruvate. D-Phenylalanine + H2O + Quinone <=> Phenylpyruvate + Ammonia + Hydroquinone (R01374, EC 1.4.5.1). Catalysed by D-amino-acid dehydrogenase: B0A89_04595.
  D-Phenylalanine <=> Phenylpyruvate. D-Phenylalanine + 2-Oxoglutarate <=> Phenylpyruvate + D-Glutamate (R01582, EC 2.6.1.21). Catalysed by D-alanine transaminase: B0A89_03925.
  Phenethylamine <=> Phenylacetaldehyde. Phenethylamine + Oxygen + H2O <=> Phenylacetaldehyde + Ammonia + Hydrogen peroxide (R02613, EC 1.4.3.4). Catalysed by monoamine oxidase: B0A89_09825.

The pathway described above: Phenylalanine metabolism - Paracoccus contaminans
KEGG pathway pcon00360
Class: Metabolism > Amino acid metabolism
